Tetrahydrofolate biosynthesis in Bombus bifarius

Class: Cofactor biosynthesis. Proteins placed by automatic annotation (unreviewed entries).

Sub-pathway: 5,6,7,8-tetrahydrofolate from 7,8-dihydrofolate
Step 1 of 1: dihydrofolate reductase (EC 1.5.1.3). Genes: LOC117216519 (A0A6P8NYV4)
  (6S)-5,6,7,8-tetrahydrofolate + NADP(+) = 7,8-dihydrofolate + NADPH + H(+) [RHEA:15009]
